Organism: Sequoiadendron giganteum
Source: MapMan bin assignment (PLAZA 5.0)

Component ILP1 (1):
SEGI_39962

Component STIPL (1):
SEGI_23967

Helicase component Prp43 (2):
SEGI_02155, SEGI_06074

MapMan bin: RNA processing > pre-mRNA splicing > spliceosome assembly and disassembly > Intron-Lariat Spliceosome (ILS) complex
Identifier: 16.2.7.3
Parent bin: RNA processing > pre-mRNA splicing > spliceosome assembly and disassembly
Child terms with annotated genes: RNA processing > pre-mRNA splicing > spliceosome assembly and disassembly > Intron-Lariat Spliceosome (ILS) complex > component ILP1 (1); RNA processing > pre-mRNA splicing > spliceosome assembly and disassembly > Intron-Lariat Spliceosome (ILS) complex > component STIPL (1); RNA processing > pre-mRNA splicing > spliceosome assembly and disassembly > Intron-Lariat Spliceosome (ILS) complex > helicase component Prp43 (2)
